Gut microbiome atlas model msp_0142: Glyoxylate and dicarboxylate metabolism
Organism: Blautia sp. CAG:52 & SG-772 & sp. 2789STDY5834917 (metagenomic species pangenome msp_0142)
14 reactions.
The model file names no subsystems; reactions are grouped by the subsystem or pathway that their identifiers have in BiGG, VMH, KEGG or MetaCyc, so a group may be only a fragment of its pathway.

reaction | equation | compartment | EC | gene rule | PMID
(R,R)-Tartrate hydro-lyase | Tartrate → H2O + Oxaloacetate | cytosol | 4.2.1.32, 4.2.1.81 | - | -
4-Hydroxy-2-oxoglutarate glyoxylate-lyase | 4-Hydroxy-2-oxoglutarate → Pyruvate + Glyoxalate | cytosol | 4.1.3.16, 4.1.1.3, 4.1.2.14 | - | -
Glycolate:NADP+ oxidoreductase | NADPH + Glyoxalate + H+ → NADP + Glycolate | cytosol | 1.1.1.79, 1.1.1.26 | - | -
(S)-2-Hydroxy-acid:oxygen 2-oxidoreductase | O2 + Glycolate → H2O2 + Glyoxalate | cytosol | 1.1.3.15 | - | -
Glycolate:NAD+ oxidoreductase | NADH + Glyoxalate + H+ → NAD + Glycolate | cytosol | 1.1.1.26, 1.1.1.29 | - | -
10-Formyltetrahydrofolate amidohydrolase | H2O + 10-Formyltetrahydrofolate → Formate + H+ + Tetrahydrofolate | cytosol | 3.5.1.10 | - | -
Formate:NAD+ oxidoreductase | NAD + Formate → NADH + CO2 | cytosol | 1.2.1.2 | - | -
glycine synthase | NAD + Glycine + Tetrahydrofolate ⇌ NADH + CO2 + NH3 + 5-10-Methylenetetrahydrofolate | cytosol | 2.1.2.10 | - | -
2-Phosphoglycolate phosphohydrolase | H2O + 2-Phosphoglycolate → Phosphate + H+ + Glycolate | cytosol | 3.1.3.18 | - | -
(R)-Glycerate:NAD+ oxidoreductase | NADH + H+ + Tartronate semialdehyde → NAD + Glycerate | cytosol | 1.1.1.60 | - | -
(R)-Glycerate:NADP+ oxidoreductase | NADPH + H+ + Tartronate semialdehyde → NADP + Glycerate | cytosol | 1.1.1.60 | - | -
Glycol:NAD+ oxidoreductase | NAD + 1,2-Ethanediol ⇌ NADH + H+ + Glycolaldehyde | cytosol | 1.1.1.77 | - | -
glycolaldehyde:NAD+ oxidoreductase | H2O + NAD + Glycolaldehyde → NADH + 2 H+ + Glycolate | cytosol | 1.2.1.21 | - | -
L-Glutamate:ferredoxin oxidoreductase (transaminating) | 2-Oxoglutarate + L-Glutamine + 2 H+ + 2 Reducedferredoxin → 2 L-Glutamate + 2 Oxidizedferredoxin | cytosol | 1.4.7.1 | - | -